Fatty Acid Degradation in Burkholderia arboris
Subsystem of 488730.15 (emmamglass/ProbioticsAndWomensHealth), a genome-scale metabolic model of Burkholderia arboris. It holds 10 reactions and 83 genes.
The model file names no subsystems; reactions are grouped by the subsystem or pathway that their identifiers have in BiGG, VMH, KEGG or MetaCyc, so a group may be only a fragment of its pathway.
The model names genes by KEGG entries, such as npp:PP1Y_AT12791. These are probably homologs, not this organism's own genes.

reaction | equation | compartment | EC | gene rule | PMID
Butanoyl-CoA:oxygen 2-oxidoreductase | Butyryl-CoA + FAD <-> Crotonyl-CoA + FADH2 | cytosol | 1.3.3.6, 1.3.8.1, 1.3.99.- | npp:PP1Y_AT12791 or rpt:Rpal_1908 or gps:C427_1949 or rga:RGR602_PC01282 or sen:SACE_5025 or ctc:CTC_01387 or bcn:Bcen_5651 or boz:DBV39_08730 or reh:H16_B0752 or mav:MAV_1877 or brc:BCCGELA001_11595 or bsem:WJ12_08250 or ctes:O987_26515 or sphd:HY78_17745 or eke:EK0264_13625 or ppuu:PputUW4_02601 or fre:Franean1_4497 or rpa:RPA4798 or bgq:X265_30600 or reh:H16_B0913 or bceo:I35_5197 or bsem:WJ12_21145 or bcj:BCAL2235 or bstl:BBJ41_37940 or cai:Caci_6995 or bstl:BBJ41_37975 or fnu:FN1424 or thac:CSC3H3_17730 or rpt:Rpal_0885 | -
Probable Enoyl-Coa Hydratase/Isomerase | H2O + Crotonyl-CoA <-> (S)-3-Hydroxybutyryl-CoA | cytosol | 4.2.1.-, 4.2.1.17, 4.2.1.55 | mcht:MCHIJ_42380 or pig:EGT29_26695 or ntr:B0W44_11705 or bstl:BBJ41_38040 or dex:HWD60_13890 or bpyr:ABD05_04600 or bct:GEM_4082 or bstl:BBJ41_38150 or nao:Y958_07130 or gac:GACE_0792 or bur:Bcep18194_B1436 or asoc:CB4_02579 or bmec:WJ16_02315 | -
Long-Chain-3-Hydroxyacyl-Coa Dehydrogenase | NAD + (S)-3-Hydroxybutyryl-CoA <-> NADH + H+ + Acetoacetyl-CoA | cytosol | 1.1.1.211, 1.1.1.35 | bcep:APZ15_01460 or bur:Bcep18194_A6047 or cbw:RR42_s3042 or bstl:BBJ41_02420 or bsem:WJ12_14465 or frx:F7310_02765 | -
Acetyl-Coa C-Acyltransferase, Putative / 3-Ketoacyl-Coa Thiolase, Putative | 2 Acetyl-CoA <-> Acetoacetyl-CoA + CoA | cytosol | 2.3.1.9 | bsem:WJ12_09540 or bceo:I35_5490 or bcep:APZ15_33065 or bmec:WJ16_09175 or bstl:BBJ41_38130 or bur:Bcep18194_B1445 or bpc:BPTD_2517 or bcn:Bcen_1553 or bsem:WJ12_13870 | -
Glutaryl-CoA:(acceptor) 2,3-oxidoreductase (decarboxylating) | FAD + H+ + Glutaryl-CoA <-> CO2 + Crotonyl-CoA + FADH2 | cytosol | 1.3.99.7 | bcep:APZ15_07705 | -
Lauroyl-CoA:(acceptor) 2,3-oxidoreductase | (2E)-Dodecenoyl-CoA + FADH2 -> Lauroyl-CoA + FAD | cytosol | 1.3.3.6, 1.3.99.-, 1.3.99.13 | npp:PP1Y_AT12791 or rpt:Rpal_1908 or sen:SACE_5025 or bcn:Bcen_5651 or boz:DBV39_08730 or mav:MAV_1877 or brc:BCCGELA001_11595 or bsem:WJ12_08250 or ctes:O987_26515 or sphd:HY78_17745 or eke:EK0264_13625 or ppuu:PputUW4_02601 or fre:Franean1_4497 or rpa:RPA4798 or bgq:X265_30600 or reh:H16_B0913 or bceo:I35_5197 or bsem:WJ12_21145 or bcj:BCAL2235 or bstl:BBJ41_37940 or cai:Caci_6995 or bstl:BBJ41_37975 or rpt:Rpal_0885 | -
Octanoyl-CoA:oxygen 2-oxidoreductase | (2E)-Octenoyl-CoA + FADH2 -> Octanoyl-CoA + FAD | cytosol | 1.3.3.6, 1.3.99.-, 1.3.99.13 | npp:PP1Y_AT12791 or rpt:Rpal_1908 or sen:SACE_5025 or bcn:Bcen_5651 or boz:DBV39_08730 or mav:MAV_1877 or brc:BCCGELA001_11595 or bsem:WJ12_08250 or ctes:O987_26515 or sphd:HY78_17745 or eke:EK0264_13625 or ppuu:PputUW4_02601 or fre:Franean1_4497 or rpa:RPA4798 or bgq:X265_30600 or reh:H16_B0913 or bceo:I35_5197 or bsem:WJ12_21145 or bcj:BCAL2235 or bstl:BBJ41_37940 or cai:Caci_6995 or bstl:BBJ41_37975 or rpt:Rpal_0885 | -
Decanoyl-CoA:(acceptor) 2,3-oxidoreductase | (2E)-Decenoyl-CoA + FADH2 -> Decanoyl-CoA + FAD | cytosol | 1.3.3.6, 1.3.99.-, 1.3.99.13 | npp:PP1Y_AT12791 or rpt:Rpal_1908 or sen:SACE_5025 or bcn:Bcen_5651 or boz:DBV39_08730 or mav:MAV_1877 or brc:BCCGELA001_11595 or bsem:WJ12_08250 or ctes:O987_26515 or sphd:HY78_17745 or eke:EK0264_13625 or ppuu:PputUW4_02601 or fre:Franean1_4497 or rpa:RPA4798 or bgq:X265_30600 or reh:H16_B0913 or bceo:I35_5197 or bsem:WJ12_21145 or bcj:BCAL2235 or bstl:BBJ41_37940 or cai:Caci_6995 or bstl:BBJ41_37975 or rpt:Rpal_0885 | -
primary_alcohol:NAD+ oxidoreductase | 1-Alcohol + NAD <-> NADH + H+ + RCHO | cytosol | 1.1.1.1, 1.1.1.71 | bgz:XH91_13140 or cpra:CPter91_4523 or tuz:TUZN_2066 or bul:BW21_1944 or reh:H16_B1699 or bpe:BP0777 or ene:ENT_01630 or esi:Exig_1536 or bcj:BCAM1109 or atu:Atu5240 or paj:PAJ_1939 or atu:Atu1595 or bur:Bcep18194_A5935 or jar:G7057_08870 or bxe:Bxe_C1266 | -
Aldehyde:NAD+ oxidoreductase | H2O + NAD + RCHO <-> Fatty acid + NADH + 2 H+ | cytosol | 1.2.1.3, 1.2.1.5 | bstl:BBJ41_38165 or bcn:Bcen_1806 or bxe:Bxe_A0172 or bstl:BBJ41_29840 or bstl:BBJ41_37850 or bstl:BBJ41_38025 or bct:GEM_3210 or bpyr:ABD05_34095 or bpyr:ABD05_14905 or sld:T261_0279 | -